Organism: Brenneria goodwinii. Proteins placed by automatic annotation (unreviewed entries).

Sub-pathway: D-glyceraldehyde 3-phosphate and acetaldehyde from 2-deoxy-alpha-D-ribose 1-phosphate
Step 2 of 2: deoxyribose-phosphate aldolase (EC 4.1.2.4). Genes: deoC (BN1221_04597, A0A0G4K1M5)
  2-deoxy-D-ribose 5-phosphate = D-glyceraldehyde 3-phosphate + acetaldehyde [RHEA:12821]

Pathway: 2-deoxy-D-ribose 1-phosphate degradation (carbohydrate degradation) in Brenneria goodwinii.
